Inositol phosphate metabolism in Enterococcus faecalis ERR2221346
Subsystem of AGORA2 Enterococcus faecalis ERR2221346, a genome-scale metabolic model of Enterococcus faecalis ERR2221346, version 2.01. It holds 9 reactions and 6 genes.

reaction | equation | compartment | EC | gene rule | PMID
Myo-Inositol 1-Phosphatase | H2O + 1D-myo-inositol 1-phosphate(2-) → myo-inositol + phosphate | cytosol | 3.1.3.25 | ERR2221346.contigs.RAST.CDS.1336 | -
inositol 2 dehydrogenase | myo-inositol + NAD+ → 2-Inosose + H+ + NADH | cytosol | 1.1.1.18 | ERR2221346.contigs.RAST.CDS.1236 | -
2-Inosose dehydratase | 2-Inosose → D-2,3-Diketo 4-deoxy-epi-inositol + H2O | cytosol | 4.2.1.44 | ERR2221346.contigs.RAST.CDS.1235 | -
D-2,3-Diketo 4-deoxy-epi-inositol dehydratase | D-2,3-Diketo 4-deoxy-epi-inositol + H2O → 2-deoxy-5-keto-D-gluconic acid + H+ | cytosol | 3.7.1 | ERR2221346.contigs.RAST.CDS.1240 | -
5-deoxy-glucuronate isomerase (EC 5.3.1.-) | 5-Deoxy glucuronic acid ⇌ 2-deoxy-5-keto-D-gluconic acid | cytosol | 5.3.1.30 | ERR2221346.contigs.RAST.CDS.1239 | -
2-Deoxy-5-Keto-D-gluconate kinase | ATP + 2-deoxy-5-keto-D-gluconic acid → ADP + 6-phosphonato-5-dehydro-2-deoxy-D-gluconate(3-) + H+ | cytosol | 2.7.1.92 | ERR2221346.contigs.RAST.CDS.1241 and ERR2221346.contigs.RAST.CDS.1239 | -
D-2,3-Dikety 4-deoxy-epi-inisitol dehydratase | D-2,3-Diketo 4-deoxy-epi-inositol + H2O → 5-Deoxy glucuronic acid + H+ | cytosol | 3.7.1.22 | ERR2221346.contigs.RAST.CDS.1240 | -
Myo-Inositol 3-Phosphatase | H2O + 1D-myo-inositol 3-phosphate(2-) → myo-inositol + phosphate | cytosol | 3.1.3.25 | ERR2221346.contigs.RAST.CDS.1336 | -
Myo-Inositol 4-Phosphatase | H2O + 1D-myo-inositol 4-phosphate(2-) → myo-inositol + phosphate | cytosol | 3.1.3.25 | ERR2221346.contigs.RAST.CDS.1336 | -

Genes: ERR2221346.contigs.RAST.CDS.1235, ERR2221346.contigs.RAST.CDS.1239, ERR2221346.contigs.RAST.CDS.1241, ERR2221346.contigs.RAST.CDS.1240, ERR2221346.contigs.RAST.CDS.1236, ERR2221346.contigs.RAST.CDS.1336